NAD metabolism in Brevibacterium linens BL2
Subsystem of AGORA2 Brevibacterium linens BL2, a genome-scale metabolic model of Brevibacterium linens BL2, version 2.01. It holds 20 reactions and 18 genes.

1. L-aspartate oxidase (ASPO1), EC 1.4.3.16
   L-aspartate + H2O + O2 -> Hydrogen peroxide + Ammonium + Oxaloacetate  (cytosol)
   Genes: g.878.peg.2785

2. L-aspartate oxidase (ASPO2), EC 1.4.3.16
   L-aspartate + NAD+ -> 2 H+ + Iminoaspartate + NADH  (cytosol)
   Genes: g.878.peg.3627

3. quinolinate synthase (QULNS), EC 4.1.99.-
   Dihydroxyacetone phosphate + Iminoaspartate -> 2 H2O + phosphate + quinolinate(2-)  (cytosol)
   Genes: 321955.4.3467.peg

4. Nicotinate-Nucleotide Diphosphorylase (Carboxylating) (NNDPR), EC 2.4.2.19
   2 H+ + 5-Phospho-alpha-D-ribose 1-diphosphate + quinolinate(2-) -> CO2 + Nicotinate D-ribonucleotide + Diphosphate  (cytosol)
   Genes: 321955.4.3469.peg

5. Nicotinate-Nucleotide Adenylyltransferase (NNATr), EC 2.7.7.1, 2.7.7.18
   ATP + H+ + Nicotinate D-ribonucleotide -> Deamino-NAD+ + Diphosphate  (cytosol)
   Genes: 321955.4.2642.peg

6. NAD synthase (nh3) (NADS1), EC 6.3.1.5, 6.3.5.1
   ATP + Deamino-NAD+ + Ammonium -> AMP + H+ + NAD+ + Diphosphate  (cytosol)
   Genes: 321955.4.203.peg

7. Nicotinate-nucleotide dimethylbenzimidazole phosphoribosyltransferase (NNDMBRT), EC 2.4.2.21
   5,6-Dimethylbenzimidazole + Nicotinate D-ribonucleotide -> N1-(5-Phospho-alpha-D-ribosyl)-5,6-dimethylbenzimidazole + H+ + Nicotinate  (cytosol)

8. NAPRTase (NAPRT), EC 2.4.2.11
   H+ + Nicotinate + 5-Phospho-alpha-D-ribose 1-diphosphate -> Nicotinate D-ribonucleotide + Diphosphate  (cytosol)
   Genes: g.878.peg.1038

9. Nicotinate D-Ribonucleotide Phosphohydrolase (NT5C), EC 3.1.3.-, 3.1.3.5
   H2O + Nicotinate D-ribonucleotide -> Nicotinate D-ribonucleoside + phosphate  (cytosol)
   Genes: g.878.peg.1585 or g.878.peg.1534

10. nucleotide phosphatase (NP1_r), EC 2.4.2.1
   H+ + Nicotinate + alpha-D-Ribose 1-phosphate <-> Nicotinate D-ribonucleoside + phosphate  (cytosol)
   Genes: g.878.peg.3002

11. Nicotinamide-D-Ribonucleotide Amidohydrolase (r0527), EC 3.5.1.42
   H2O + NMN <-> Ammonium + Nicotinate D-ribonucleotide  (cytosol)
   Genes: g.878.peg.1853

12. L-aspartate oxidase (ASPO6), EC 1.4.3.16
   L-aspartate + O2 -> Hydrogen peroxide + H+ + Iminoaspartate  (cytosol)
   Genes: 321955.4.3468.peg

13. L-aspartate oxidase (ASPO7), EC 1.4.3.16
   L-aspartate + FMN -> Reduced FMN + H+ + Iminoaspartate  (cytosol)
   Genes: 321955.3.peg.2627

14. L-aspartate:nad[c]P+ oxidoreductase (deaminating) (L_ASPR), EC 1.4.1.21
   L-aspartate + NADP+ -> 2 H+ + Iminoaspartate + NADPH  (cytosol)
   Genes: g.878.peg.3627

15. NAD Kinase (NADK), EC 2.7.1.23
   ATP + NAD+ -> ADP + H+ + NADP+  (cytosol)
   Genes: g.878.peg.194

16. NAD kinase (dTTP) (NADK2), EC 2.7.1.23
   dTTP + NAD+ -> dTDP + H+ + NADP+  (cytosol)
   Genes: g.878.peg.194

17. nicotinamide-nucleotide adenylyltransferase (NMNAT), EC 2.7.7.1, 2.7.7.18
   ATP + H+ + NMN -> NAD+ + Diphosphate  (cytosol)
   Genes: g.878.peg.3708 or g.878.peg.1659

18. NMN phosphatase (NMNPH), EC 3.1.3.2
   ADP + H+ + NMN -> ATP + N-Ribosylnicotinamide  (cytosol)
   Genes: g.878.peg.855

19. Purine-Nucleoside Phosphorylase (PNP), EC 2.4.2.-, 2.4.2.1
   phosphate + N-Ribosylnicotinamide <-> H+ + Nicotinamide + alpha-D-Ribose 1-phosphate  (cytosol)
   Genes: g.878.peg.3002

20. nicotinamidase (NNAM), EC 3.5.1.19
   H2O + Nicotinamide -> Nicotinate + Ammonium  (cytosol)
   Genes: g.878.peg.946